A KEGG organism pathway
Organism: Candidatus Nitrosocaldus cavascurensis (Prokaryotes > Archaea > Nitrososphaerota > Nitrosocaldus)
The steps and any description are KEGG's general ones. This genome's genes are matched to them by orthology.

## Reactions
Cys-Gly => Glycine + L-Cysteine. Cys-Gly + H2O <=> L-Cysteine + Glycine (R00899, EC 3.4.11.2). Catalysed by aminopeptidase N: NCAV_0019.
R-S-Cysteinylglycine => S-Substituted L-cysteine + Glycine. R-S-Cysteinylglycine + H2O <=> S-Substituted L-cysteine + Glycine (R04951, EC 3.4.11.2). Catalysed by aminopeptidase N: NCAV_0019.
Putrescine => Spermidine. S-Adenosylmethioninamine + Putrescine <=> 5'-Methylthioadenosine + Spermidine (R01920, EC 2.5.1.16). Catalysed by spermidine synthase: speE (NCAV_0960).
Cadaverine => Aminopropylcadaverine. S-Adenosylmethioninamine + Cadaverine <=> 5'-Methylthioadenosine + Aminopropylcadaverine (R08359, EC 2.5.1.16). Catalysed by spermidine synthase: speE.

Name of this pathway: Glutathione metabolism - Candidatus Nitrosocaldus cavascurensis
KEGG pathway ncv00480
Class: Metabolism > Metabolism of other amino acids
